Organism: Equus asinus. Proteins placed by automatic annotation (unreviewed entries).

Member: ferredoxin--NAD(P)(+) reductase (naphthalene dioxygenase ferredoxin-specific) (EC 1.18.1.7); ferredoxin--NADP(+) reductase (EC 1.18.1.2); adrenodoxin-NADP(+) reductase (EC 1.18.1.6). Genes: FDXR (A0A8C4MKM8)
  2 reduced [2Fe-2S]-[ferredoxin] + NADP(+) + H(+) = 2 oxidized [2Fe-2S]-[ferredoxin] + NADPH [RHEA:20125]
  2 reduced [adrenodoxin] + NADP(+) + H(+) = 2 oxidized [adrenodoxin] + NADPH [RHEA:42312]
Member: cholesterol monooxygenase (side-chain-cleaving) (EC 1.14.15.6). Genes: CYP11A1 (A0A8C4PHZ6)
  6 reduced [adrenodoxin] + cholesterol + 3 O2 + 6 H(+) = 4-methylpentanal + pregnenolone + 6 oxidized [adrenodoxin] + 4 H2O [RHEA:35739]
  (20R,22R)-20,22-dihydroxycholesterol + 2 reduced [adrenodoxin] + O2 + 2 H(+) = 4-methylpentanal + pregnenolone + 2 oxidized [adrenodoxin] + 2 H2O [RHEA:34343]
  2 reduced [adrenodoxin] + cholesterol + O2 + 2 H(+) = (22R)-hydroxycholesterol + 2 oxidized [adrenodoxin] + H2O [RHEA:34335]
Member. Genes: STAR (A0A8C4PR48)
  cholesterol(in) = cholesterol(out) [RHEA:39747]
Member: galactosylceramidase (EC 3.2.1.46); glucosylceramidase (EC 3.2.1.45). Genes: GBA1 (A0A8C4MLM3)
  beta-D-glucosyl-N-(9Z-octadecenoyl)-sphing-4E-enine + cholesterol = N-(9Z-octadecenoyl)-sphing-4-enine + cholesteryl 3-beta-D-glucoside [RHEA:58324]
  1-(beta-D-galactosyl)-N-dodecanoylsphing-4-enine + cholesterol = cholesteryl 3-beta-D-galactoside + N-dodecanoylsphing-4-enine [RHEA:70255]
  a beta-D-galactosyl-(1<->1')-N-acylsphing-4-enine + H2O = D-galactose + an N-acylsphing-4-enine [RHEA:14297]
  a beta-D-glucosyl-(1<->1')-N-acylsphing-4-enine + cholesterol = cholesteryl 3-beta-D-glucoside + an N-acylsphing-4-enine [RHEA:58264]
  a beta-D-galactosyl-(1<->1')-N-acylsphing-4-enine + cholesterol = cholesteryl 3-beta-D-galactoside + an N-acylsphing-4-enine [RHEA:70235]
  a beta-D-glucosyl-(1<->1')-N-acylsphing-4-enine + H2O = an N-acylsphing-4-enine + D-glucose [RHEA:13269]
  cholesteryl 3-beta-D-glucoside + H2O = cholesterol + D-glucose [RHEA:11956]
  beta-D-glucosyl-(1<->1)-N-octadecanoylsphing-4-enine + cholesterol = cholesteryl 3-beta-D-glucoside + N-octadecanoylsphing-4-enine [RHEA:70311]
  beta-D-xylosyl-(1<->1')-N-(9Z-octadecenoyl)-sphing-4-enine + cholesterol = cholesteryl 3-beta-D-xyloside + N-(9Z-octadecenoyl)-sphing-4-enine [RHEA:70251]
  beta-D-glucosyl-N-octanoylsphing-4E-enine + cholesterol = N-octanoylsphing-4-enine + cholesteryl 3-beta-D-glucoside [RHEA:70303]
  beta-D-glucosyl-(1<->1')-N-(15Z-tetracosenoyl)-sphing-4-enine + cholesterol = N-(15Z-tetracosenoyl)-sphing-4-enine + cholesteryl 3-beta-D-glucoside [RHEA:70315]
  a beta-D-xylosyl-(1<->1')-N-acylsphing-4-enine + cholesterol = cholesteryl 3-beta-D-xyloside + an N-acylsphing-4-enine [RHEA:70239]
  beta-D-glucosyl-N-dodecanoylsphing-4-enine + cholesterol = N-dodecanoylsphing-4-enine + cholesteryl 3-beta-D-glucoside [RHEA:70307]
Member: glucosylceramidase (EC 3.2.1.45); galactosylceramidase (EC 3.2.1.46). Genes: GBA1 (A0A8C4MN48)
  1-(beta-D-galactosyl)-N-dodecanoylsphing-4-enine + cholesterol = cholesteryl 3-beta-D-galactoside + N-dodecanoylsphing-4-enine [RHEA:70255]
  a beta-D-galactosyl-(1<->1')-N-acylsphing-4-enine + cholesterol = cholesteryl 3-beta-D-galactoside + an N-acylsphing-4-enine [RHEA:70235]
  a beta-D-glucosyl-(1<->1')-N-acylsphing-4-enine + H2O = an N-acylsphing-4-enine + D-glucose [RHEA:13269]
  a beta-D-glucosyl-(1<->1')-N-acylsphing-4-enine + cholesterol = cholesteryl 3-beta-D-glucoside + an N-acylsphing-4-enine [RHEA:58264]
  a beta-D-galactosyl-(1<->1')-N-acylsphing-4-enine + H2O = D-galactose + an N-acylsphing-4-enine [RHEA:14297]
  beta-D-glucosyl-N-(9Z-octadecenoyl)-sphing-4E-enine + cholesterol = N-(9Z-octadecenoyl)-sphing-4-enine + cholesteryl 3-beta-D-glucoside [RHEA:58324]
  cholesteryl 3-beta-D-glucoside + H2O = cholesterol + D-glucose [RHEA:11956]
  beta-D-xylosyl-(1<->1')-N-(9Z-octadecenoyl)-sphing-4-enine + cholesterol = cholesteryl 3-beta-D-xyloside + N-(9Z-octadecenoyl)-sphing-4-enine [RHEA:70251]
  beta-D-glucosyl-(1<->1)-N-octadecanoylsphing-4-enine + cholesterol = cholesteryl 3-beta-D-glucoside + N-octadecanoylsphing-4-enine [RHEA:70311]
  beta-D-glucosyl-N-octanoylsphing-4E-enine + cholesterol = N-octanoylsphing-4-enine + cholesteryl 3-beta-D-glucoside [RHEA:70303]
  beta-D-glucosyl-(1<->1')-N-(15Z-tetracosenoyl)-sphing-4-enine + cholesterol = N-(15Z-tetracosenoyl)-sphing-4-enine + cholesteryl 3-beta-D-glucoside [RHEA:70315]
  beta-D-glucosyl-N-dodecanoylsphing-4-enine + cholesterol = N-dodecanoylsphing-4-enine + cholesteryl 3-beta-D-glucoside [RHEA:70307]
  a beta-D-xylosyl-(1<->1')-N-acylsphing-4-enine + cholesterol = cholesteryl 3-beta-D-xyloside + an N-acylsphing-4-enine [RHEA:70239]

Pathway: cholesterol metabolism (steroid metabolism) in Equus asinus.
